A KEGG organism pathway
Organism: Streptomyces explomaris (Prokaryotes > Bacteria > Actinomycetota > Streptomyces)
The steps and any description are KEGG's general ones. This genome's genes are matched to them by orthology.
Only part of this genome's gene assignments is listed here.

[Reactions]
Glycerol => sn-Glycerol 3-phosphate. ATP + Glycerol <=> ADP + sn-Glycerol 3-phosphate (R00847, EC 2.7.1.30). Catalysed by glycerol kinase: glpK (SLV14_002731), glpK (SLV14_006299), glpK (SLV14_006848), glpK (SLV14_007048).
Glycerone => Glycerone phosphate. Phosphoenolpyruvate + Glycerone <=> Pyruvate + Glycerone phosphate (R01012, EC 2.7.1.121). Catalysed by phosphoenolpyruvate---glycerone phosphotransferase subunit DhaK: dhaK (SLV14_006731); phosphoenolpyruvate---glycerone phosphotransferase subunit DhaL: dhaL (SLV14_006730); phosphoenolpyruvate---glycerone phosphotransferase subunit DhaM: SLV14_006729.
D-Glycerate => 2-Phospho-D-glycerate. D-Glycerate + ATP <=> 2-Phospho-D-glycerate + ADP (R08572, EC 2.7.1.165). Catalysed by glycerate 2-kinase: SLV14_001421.

Name of this pathway: Glycerolipid metabolism - Streptomyces explomaris
KEGG pathway sexp00561
Class: Metabolism > Lipid metabolism
